Tetrahydrofolate biosynthesis in Methanosarcina barkeri MS

Class: Cofactor biosynthesis. Proteins placed by automatic annotation (unreviewed entries).

Sub-pathway: 2-amino-4-hydroxy-6-hydroxymethyl-7,8-dihydropteridine diphosphate from 7,8-dihydroneopterin triphosphate
Step 3 of 4: dihydroneopterin aldolase (EC 4.1.2.25). Genes: mptD (MSBRM_0122, A0A0E3QPH2)
  7,8-dihydroneopterin = 6-hydroxymethyl-7,8-dihydropterin + glycolaldehyde [RHEA:10540]
Step 4 of 4: 2-amino-4-hydroxy-6-hydroxymethyldihydropteridine diphosphokinase (EC 2.7.6.3). Genes: mptE (MSBRM_0990, A0A0E3QTG4)
  6-hydroxymethyl-7,8-dihydropterin + ATP = (7,8-dihydropterin-6-yl)methyl diphosphate + AMP + H(+) [RHEA:11412]
